Agmatine biosynthesis in Marinilabilia salmonicolor

Class: Amine and polyamine biosynthesis. Proteins placed by automatic annotation (unreviewed entries).

Sub-pathway: agmatine from L-arginine
Step 1 of 1: arginine decarboxylase (EC 4.1.1.19). Genes: speA (DFO77_14010, A0A2T0XAF3)
  L-arginine + H(+) = agmatine + CO2 [RHEA:17641]
